# Homologous recombination - Megalodesulfovibrio gigas
KEGG pathway dgg03440
Organism: Megalodesulfovibrio gigas (Prokaryotes > Bacteria > Thermodesulfobacteriota > Megalodesulfovibrio)
Projected from a reference pathway through KEGG orthologs, so not all of it need apply to this organism.
Class: Genetic Information Processing > Replication and repair

## Genes
  recJ (DGI_3221): putative single-stranded-DNA-specific exonuclease RecJ [K07462; EC 3.1.-.-]
  DGI_3446: putative single-strand binding protein [K03111]
  DGI_1670: putative DNA repair protein RecO [K03584]
  DGI_0201: putative recombination protein RecR [K06187]
  DGI_1993: putative recombinase [K03553]
  ruvA (DGI_3449): putative Holliday junction DNA helicase RuvA [K03550]
  ruvB (DGI_3450): putative Holliday junction DNA helicase RuvB [K03551; EC 5.6.2.4]
  DGI_3448: putative crossover junction endodeoxyribonuclease RuvC [K01159; EC 3.1.21.10]
  DGI_1300: putative ATPase, AAA_4 family [K03655; EC 5.6.2.4]
  DGI_2293: putative recombinase [K03581; EC 3.1.11.5]
  DGI_0098: putative DNA polymerase III subunit alpha [K02337; EC 2.7.7.7]
  DGI_1138: putative DNA polymerase III subunit beta [K02338; EC 2.7.7.7]
  DGI_0203: putative DNA polymerase III subunits gamma and tau [K02343; EC 2.7.7.7]
  DGI_1900: putative DNA polymerase III subunit delta [K02340; EC 2.7.7.7]
  DGI_1214: putative DNA polymerase III subunit delta' [K02341; EC 2.7.7.7]
  DGI_0295: putative primosomal protein N' [K04066; EC 5.6.2.4]
